# Valine, leucine and isoleucine degradation - Francisella opportunistica
KEGG pathway foo00280
Organism: Francisella opportunistica (Prokaryotes > Bacteria > other Gammaproteobacteria > Francisella)
The steps and any description are KEGG's general ones. This genome's genes are matched to them by orthology.
Class: Metabolism > Amino acid metabolism

Reactions
- L-Leucine <=> 4-Methyl-2-oxopentanoate. L-Leucine + 2-Oxoglutarate <=> 4-Methyl-2-oxopentanoate + L-Glutamate (R01090, EC 2.6.1.42). Catalysed by branched-chain amino acid aminotransferase: CGC45_00140.
- Enzyme N6-(dihydrolipoyl)lysine => Enzyme N6-(lipoyl)lysine. Enzyme N6-(dihydrolipoyl)lysine + NAD+ <=> Enzyme N6-(lipoyl)lysine + NADH + H+ (R07618, EC 1.8.1.4). Catalysed by dihydrolipoyl dehydrogenase: lpdA (CGC45_01455).
- 2-Methylacetoacetyl-CoA => Propanoyl-CoA + Acetyl-CoA. Propanoyl-CoA + Acetyl-CoA <=> CoA + 2-Methylacetoacetyl-CoA (R00927, EC 2.3.1.16). Catalysed by acetyl-CoA acyltransferase: CGC45_01695.
- Acetyl-CoA <=> Acetoacetyl-CoA. 2 Acetyl-CoA <=> CoA + Acetoacetyl-CoA (R00238, EC 2.3.1.16). Catalysed by acetyl-CoA acyltransferase: CGC45_01695.
- L-Valine <=> 3-Methyl-2-oxobutanoic acid. L-Valine + 2-Oxoglutarate <=> 3-Methyl-2-oxobutanoic acid + L-Glutamate (R01214, EC 2.6.1.42). Catalysed by branched-chain amino acid aminotransferase: CGC45_00140.
- L-Isoleucine <=> (S)-3-Methyl-2-oxopentanoic acid. L-Isoleucine + 2-Oxoglutarate <=> (S)-3-Methyl-2-oxopentanoic acid + L-Glutamate (R02199, EC 2.6.1.42). Catalysed by branched-chain amino acid aminotransferase: CGC45_00140.
